A KEGG organism pathway
Organism: Brucella melitensis bv. 1 16M (Prokaryotes > Bacteria > Alphaproteobacteria > Brucella)
Genes are placed on KEGG's reference pathway by orthology. The organism may not use every step.

[Reaction sequence 1]
1) Pimeloyl-[acyl-carrier protein] => 8-Amino-7-oxononanoate. Pimeloyl-[acyl-carrier protein] + L-Alanine <=> 8-Amino-7-oxononanoate + Acyl-carrier protein + CO2 (R10124, EC 2.3.1.47). Catalysed by 8-amino-7-oxononanoate synthase: BMEII0776.
2) New starting compound: Pimeloyl-CoA => 8-Amino-7-oxononanoate. Pimeloyl-CoA + L-Alanine <=> 8-Amino-7-oxononanoate + CoA + CO2 (R03210, EC 2.3.1.47). Catalysed by 8-amino-7-oxononanoate synthase: BMEII0776.
3) 8-Amino-7-oxononanoate => 7,8-Diaminononanoate. S-Adenosyl-L-methionine + 8-Amino-7-oxononanoate <=> S-Adenosyl-4-methylthio-2-oxobutanoate + 7,8-Diaminononanoate (R03231, EC 2.6.1.62). Catalysed by adenosylmethionine---8-amino-7-oxononanoate aminotransferase: BMEII0778.
4) 7,8-Diaminononanoate => Dethiobiotin. ATP + 7,8-Diaminononanoate + CO2 <=> ADP + Orthophosphate + Dethiobiotin (R03182, EC 6.3.3.3). Catalysed by dethiobiotin synthetase: BMEII0777.
5) Dethiobiotin => Biotin. Dethiobiotin + Sulfur donor + 2 S-Adenosyl-L-methionine + 2 e- + 2 H+ <=> Biotin + 2 L-Methionine + 2 5'-Deoxyadenosine (R01078, EC 2.8.1.6). Catalysed by biotin synthase: BMEII0775.

[Reaction sequence 2 (genes listed for only part of it)]
1) Malonyl-[acyl-carrier protein] => Malonyl-[acp] methyl ester. Reaction R09543. No gene is listed for this step.
2) Malonyl-[acp] methyl ester => 3-Ketoglutaryl-[acp] methyl ester. Malonyl-[acp] methyl ester + Malonyl-[acyl-carrier protein] <=> 3-Ketoglutaryl-[acp] methyl ester + CO2 + Acyl-carrier protein (R10115, EC 2.3.1.179, 2.3.1.41). Catalysed by 3-oxoacyl-[acyl-carrier-protein] synthase I: BMEI1957; 3-oxoacyl-[acyl-carrier-protein] synthase II: BMEI1473, BMEI1112, BMEI1113.
3) 3-Ketoglutaryl-[acp] methyl ester => 3-Hydroxyglutaryl-[acp] methyl ester. 3-Ketoglutaryl-[acp] methyl ester + NADPH + H+ <=> 3-Hydroxyglutaryl-[acp] methyl ester + NADP+ (R10116, EC 1.1.1.100). Catalysed by 3-oxoacyl-[acyl-carrier protein] reductase: BMEI1477, BMEII0063, BMEI0032, BMEII0872, BMEII0283, BMEII0514.
4) 3-Hydroxyglutaryl-[acp] methyl ester => Enoylglutaryl-[acp] methyl ester. 3-Hydroxyglutaryl-[acp] methyl ester <=> Enoylglutaryl-[acp] methyl ester + H2O (R10117, EC 4.2.1.59). Catalysed by 3-hydroxyacyl-[acyl-carrier-protein] dehydratase: BMEI0832.
5) Enoylglutaryl-[acp] methyl ester => Glutaryl-[acp] methyl ester. Enoylglutaryl-[acp] methyl ester + NADPH + H+ <=> Glutaryl-[acp] methyl ester + NADP+ (R10118, EC 1.3.1.10). Catalysed by enoyl-[acyl-carrier protein] reductase I: BMEI1958, BMEI1512.
6) Glutaryl-[acp] methyl ester => 3-Ketopimeloyl-[acp] methyl ester. Glutaryl-[acp] methyl ester + Malonyl-[acyl-carrier protein] <=> 3-Ketopimeloyl-[acp] methyl ester + CO2 + Acyl-carrier protein (R10119, EC 2.3.1.179, 2.3.1.41). Catalysed by 3-oxoacyl-[acyl-carrier-protein] synthase I: BMEI1957; 3-oxoacyl-[acyl-carrier-protein] synthase II: BMEI1473, BMEI1112, BMEI1113.
7) 3-Ketopimeloyl-[acp] methyl ester => 3-Hydroxypimeloyl-[acp] methyl ester. 3-Ketopimeloyl-[acp] methyl ester + NADPH + H+ <=> 3-Hydroxypimeloyl-[acp] methyl ester + NADP+ (R10120, EC 1.1.1.100). Catalysed by 3-oxoacyl-[acyl-carrier protein] reductase: BMEI1477, BMEII0063, BMEI0032, BMEII0872, BMEII0283, BMEII0514.
8) 3-Hydroxypimeloyl-[acp] methyl ester => Enoylpimeloyl-[acp] methyl ester. 3-Hydroxypimeloyl-[acp] methyl ester <=> Enoylpimeloyl-[acp] methyl ester + H2O (R10121, EC 4.2.1.59). Catalysed by 3-hydroxyacyl-[acyl-carrier-protein] dehydratase: BMEI0832.
9) Enoylpimeloyl-[acp] methyl ester => Pimeloyl-[acyl-carrier protein] methyl ester. Enoylpimeloyl-[acp] methyl ester + NADPH + H+ <=> Pimeloyl-[acyl-carrier protein] methyl ester + NADP+ (R10122, EC 1.3.1.10). Catalysed by enoyl-[acyl-carrier protein] reductase I: BMEI1958, BMEI1512.
10) Pimeloyl-[acyl-carrier protein] methyl ester => Pimeloyl-[acyl-carrier protein]. Reaction R09725. No gene is listed for this step.

[Further reactions]
8-Amino-7-(carboxyamino)nonanoate => Dethiobiotin. 8-Amino-7-(carboxyamino)nonanoate + ATP <=> Dethiobiotin + ADP + Orthophosphate (R12934, EC 6.3.3.3). Catalysed by dethiobiotin synthetase: BMEII0777.
Biotin => Biotinyl-5'-AMP. ATP + Biotin <=> Diphosphate + Biotinyl-5'-AMP (R01074, EC 6.3.4.15). Catalysed by BirA family transcriptional regulator, biotin operon repressor / biotin---[acetyl-CoA-carboxylase] ligase: BMEI1144.
Biotinyl-5'-AMP => Holo-[carboxylase]. Biotinyl-5'-AMP + Apo-[carboxylase] <=> AMP + Holo-[carboxylase] (R05145, EC 6.3.4.15). Catalysed by BirA family transcriptional regulator, biotin operon repressor / biotin---[acetyl-CoA-carboxylase] ligase: BMEI1144.

Name of this pathway: Biotin metabolism - Brucella melitensis bv. 1 16M
KEGG pathway bme00780
Class: Metabolism > Metabolism of cofactors and vitamins

[Modules complete in this genome]
Biotin biosynthesis, pimeloyl-ACP/CoA => biotin (M00123)
